# Glutathione metabolism - Hoylesella enoeca
KEGG pathway peo00480
Organism: Hoylesella enoeca (Prokaryotes > Bacteria > Bacteroidota > Hoylesella)
The steps and any description are KEGG's general ones. This genome's genes are matched to them by orthology.
Class: Metabolism > Metabolism of other amino acids

Reactions
  Glutathione => Glutathione disulfide. Hydrogen peroxide + 2 Glutathione <=> Glutathione disulfide + 2 H2O (R00274, EC 1.11.1.9). Catalysed by glutathione peroxidase: AS203_04490.
  Cys-Gly => Glycine + L-Cysteine. Cys-Gly + H2O <=> L-Cysteine + Glycine (R00899, EC 3.4.11.2, 3.4.13.-). Catalysed by aminopeptidase N: AS203_10300; dipeptidase D: AS203_08595, AS203_04260.
  R-S-Cysteinylglycine => S-Substituted L-cysteine + Glycine. R-S-Cysteinylglycine + H2O <=> S-Substituted L-cysteine + Glycine (R04951, EC 3.4.11.2, 3.4.13.-). Catalysed by aminopeptidase N: AS203_10300; dipeptidase D: AS203_08595, AS203_04260.
